acetaldehyde biosynthesis I

Organism: Calotropis gigantea
Source: CgiganteaCyc enzyme list, placed on PMN pathways by enzyme name (computationally predicted pathway/genome database)

Identifier: PWY-6333
Synonyms: anoxic acetaldehyde biosynthesis; flooding related acetaldehyde biosynthesis
Pathway class: Acetaldehyde Biosynthesis
Linked pathways: pyruvate -> glycolysis I (from glucose 6-phosphate)
Evidence in the reference record: experimental
References: PMID 12857811

Summary (from the reference record of this pathway):
Acetaldehyde is one of the products that are released by plants into the atmosphere. This compound is reactive and of immense interest to atmospheric chemists, who are not able to account for large amounts of biogenic acetaldehyde [PMID 19538397]. This pathway describes the biosynthesis of acetaldehyde under flooding conditions. Under these conditions acetaldehyde is primarily emmited from the roots. One source of acetaldehyde is ethanol, which is produced under anoxic conditions. The ethanol is reduced to acetaldehyde by alcohol dehydrogenase enzymes. Another source for acetaldehyde is pyruvate. The roots use glycosis as the main source of ATP under flooding, resulting in pyruvate formation. The pyruvate is decarboxylated by the pyruvate decarboxylase (PDC) to form acetaldehyde. Pyruvic decarboxylase (PDC) is essential for the survival of plants under anaerobic conditions [PMID 8806407]. Sequence comparison of cis-regulating signals of acetaldehyde dehydrogenase (adh) from different species such as Nicotiana tabacum, Pisum sativum and Zea mays showed that a short stretch of the promoter region may be involved in the anaerobic regulation of plant adh genes [PMID 3309331].

Reactions in order:
1. ethanol + NAD+ <=> acetaldehyde + NADH + H+ (EC 1.1.1.1; ALCOHOL-DEHYDROG-RXN)
   enzyme: alcohol dehydrogenase, encoded by CAL_G009406, CAL_G005649, CAL_G018976, CAL_G013276, CAL_G013277, CAL_G018703, CAL_G013445, CAL_G007549, CAL_G018702

Genes (9): CAL_G009406, CAL_G005649, CAL_G018976, CAL_G013276, CAL_G013277, CAL_G018703, CAL_G013445, CAL_G007549, CAL_G018702
